Organism: Lupinus albus
Source: MapMan bin assignment (PLAZA 5.0)

Genes assigned to this bin (1):
- Lalb_Chr17g0349341

MapMan bin: Photosynthesis > photophosphorylation > photosystem I > LHC-I complex > component LHCa3
Identifier: 1.1.4.1.3
Parent bin: Photosynthesis > photophosphorylation > photosystem I > LHC-I complex
